Metabolic network bigg_Recon3D of Homo sapiens (Human): one group of reactions.

- Guanylate cyclase (GUACYC): GTP => diphosphate + 3',5'-cyclic GMP [cytoplasm]. Genes: (2974_AT1 and 2982_AT1) or (2974_AT1 and GUCY1A2) or (2982_AT1 and 2983_AT1) or (2983_AT1 and GUCY1A2) or NPR1 or NPR2 or GUCY2C or GUCY2D or GUCY2F
- Adenylate cyclase (ADNCYC): ATP => diphosphate + 3',5'-cyclic AMP [cytoplasm]. Genes: ADCY1 or ADCY2 or ADCY3 or ADCY4 or ADCY5 or ADCY6 or ADCY7 or ADCY8 or ADCY9 or ADCY10

Group: Lyases: phosphorus-oxygen lyases (EC 4.6)
